Organism: Metschnikowia bicuspidata var. bicuspidata NRRL YB-4993. Proteins placed by automatic annotation (unreviewed entries).

Other members. Genes: METBIDRAFT_47005 (A0A1A0H5Z4), METBIDRAFT_216363 (A0A1A0H6F2), METBIDRAFT_79189 (A0A1A0H791), METBIDRAFT_32229 (A0A1A0H7X5), METBIDRAFT_200728 (A0A1A0H9J3), METBIDRAFT_40805 (A0A1A0HAJ8), METBIDRAFT_28186 (A0A1A0HC05), METBIDRAFT_38761 (A0A1A0HDE5), METBIDRAFT_77498 (A0A1A0HDK1), METBIDRAFT_31168 (A0A1A0HE28), METBIDRAFT_31181 (A0A1A0HE40), METBIDRAFT_92100 (A0A1A0HFI5), METBIDRAFT_76528 (A0A1A0HHP1), METBIDRAFT_37239 (A0A1A0HIC6), METBIDRAFT_10586 (A0A1A0HKM9)

Pathway: glycosylphosphatidylinositol-anchor biosynthesis (glycolipid biosynthesis) in Metschnikowia bicuspidata var. bicuspidata NRRL YB-4993.
